Organism: Rattus norvegicus (translated from human by orthology)

Regulation collected from pathway and interaction resources:
1. Rara induces transcription of [this gene product] [ExTRI, HTRI, HTRIdb, DoRothEA confidence D; PMID 12543860, 16740727]
2. A0A8I6A7Z0 induces transcription of [this gene product] [HTRI, HTRIdb, DoRothEA confidence D; PMID 12543860]
3. A6KCU0 induces transcription of [this gene product] [HTRI, HTRIdb, DoRothEA confidence D; PMID 12543860]

Target: A6I6W6
Identifier: A6I6W6